iYL619_PCP (YeastsModels): Propanoate metabolism
Organism: Yarrowia lipolytica CLIB122
6 reactions and 3 genes.

1. beta-alanine:2-oxoglutarate aminotransferase (R0593)
   beta-Alanine + 2-Oxoglutarate <=> Malonate semialdehyde + L-Glutamate  (cytoplasm)
   Genes: YALI0E18238g

2. 3-Oxopropanoate:NAD+ oxidoreductase (decarboxylating, CoA-acetylating) (R0597)
   Malonate semialdehyde + CoA + NAD+ => Acetyl-CoA + CO2 + NADH  (cytoplasm)
   Genes: YALI0C01859g

3. 3-Oxopropanoate:NADP+ oxidoreductase (CoA-malonylating) (R0598)
   Malonate semialdehyde + CoA + NADP+ <=> Malonyl-CoA + NADPH + H+  (cytoplasm)
   Genes: YALI0C01859g

4. (S)-Methylmalonate semialdehyde:NAD+ oxidoreductase (CoA-propanoylating) (R0595)
   (S)-Methylmalonate semialdehyde + CoA + NAD+ <=> Propanoyl-CoA + CO2 + NADH  (cytoplasm)
   Genes: YALI0C01859g

5. Propionyladenylate:CoA propionyltransferase (R0594)
   Propionyladenylate + CoA <=> AMP + Propanoyl-CoA + 2 H+  (cytoplasm)
   Genes: YALI0F05962g

6. ATP:propanoate adenyltransferase (R0596)
   ATP + Propionate (n-C3:0) + 2 H+ <=> Diphosphate + Propionyladenylate  (cytoplasm)
   Genes: YALI0F05962g

Genes: YALI0E18238g, YALI0F05962g, YALI0C01859g